MapMan bin: Cell cycle organisation > mitosis and meiosis > meiotic recombination > meiotic crossover > class I interference-sensitive crossover pathway
Species: Acer truncatum
Database: MapMan bin assignment (PLAZA 5.0)
Identifier: 13.3.5.5.1
Parent bin: Cell cycle organisation > mitosis and meiosis > meiotic recombination > meiotic crossover
Child terms with annotated genes: Cell cycle organisation > mitosis and meiosis > meiotic recombination > meiotic crossover > class I interference-sensitive crossover pathway > DNA helicase (RCK/MER3) (1); Cell cycle organisation > mitosis and meiosis > meiotic recombination > meiotic crossover > class I interference-sensitive crossover pathway > MSH4-MSH5 Holliday junction stabilizing heterodimer (2); Cell cycle organisation > mitosis and meiosis > meiotic recombination > meiotic crossover > class I interference-sensitive crossover pathway > transverse filament protein of synaptonemal complex (ZYP1/ZIP1) (2); Cell cycle organisation > mitosis and meiosis > meiotic recombination > meiotic crossover > class I interference-sensitive crossover pathway > SHOC1-PTD heterodimer (3); Cell cycle organisation > mitosis and meiosis > meiotic recombination > meiotic crossover > class I interference-sensitive crossover pathway > accessory protein (SPO22/ZIP4) (1); Cell cycle organisation > mitosis and meiosis > meiotic recombination > meiotic crossover > class I interference-sensitive crossover pathway > double Holliday junction resolving protein (MLH3) (2); Cell cycle organisation > mitosis and meiosis > meiotic recombination > meiotic crossover > class I interference-sensitive crossover pathway > pachytene checkpoint protein (PCH2/CRC1) (1); Cell cycle organisation > mitosis and meiosis > meiotic recombination > meiotic crossover > class I interference-sensitive crossover pathway > accessory protein (HEI10/ZIP3) (2); Cell cycle organisation > mitosis and meiosis > meiotic recombination > meiotic crossover > class I interference-sensitive crossover pathway > accessory protein (BVF1) (1)

Cell cycle organisation > mitosis and meiosis > meiotic recombination > meiotic crossover > class I interference-sensitive crossover pathway > DNA helicase (RCK/MER3) (1):
Atru.chr6.2351

Cell cycle organisation > mitosis and meiosis > meiotic recombination > meiotic crossover > class I interference-sensitive crossover pathway > MSH4-MSH5 Holliday junction stabilizing heterodimer (2):
Atru.chr1.2791, Atru.chr9.1288

Cell cycle organisation > mitosis and meiosis > meiotic recombination > meiotic crossover > class I interference-sensitive crossover pathway > transverse filament protein of synaptonemal complex (ZYP1/ZIP1) (2):
- Atru.chr13.1191
- Atru.chr13.1193

Cell cycle organisation > mitosis and meiosis > meiotic recombination > meiotic crossover > class I interference-sensitive crossover pathway > SHOC1-PTD heterodimer (3):
- Atru.chr1.458
- Atru.chr13.2494
- Atru.chr13.2506

Cell cycle organisation > mitosis and meiosis > meiotic recombination > meiotic crossover > class I interference-sensitive crossover pathway > accessory protein (SPO22/ZIP4) (1):
- Atru.BG.40.p

Cell cycle organisation > mitosis and meiosis > meiotic recombination > meiotic crossover > class I interference-sensitive crossover pathway > double Holliday junction resolving protein (MLH3) (2):
- Atru.chr3.128
- Atru.chr3.129

Cell cycle organisation > mitosis and meiosis > meiotic recombination > meiotic crossover > class I interference-sensitive crossover pathway > pachytene checkpoint protein (PCH2/CRC1) (1):
- Atru.chr9.2581

Cell cycle organisation > mitosis and meiosis > meiotic recombination > meiotic crossover > class I interference-sensitive crossover pathway > accessory protein (HEI10/ZIP3) (2):
- Atru.chr2.1937
- Atru.chr2.1968

Cell cycle organisation > mitosis and meiosis > meiotic recombination > meiotic crossover > class I interference-sensitive crossover pathway > accessory protein (BVF1) (1):
- Atru.chr5.1426
